Amino acid metabolism > degradation > arginine > urease accessory protein activities > urease accessory protein (ureD)
Pisum sativum, MapMan bin assignment (PLAZA 5.0)

Identifier: 4.2.1.3.1
Parent bin: Amino acid metabolism > degradation > arginine > urease accessory protein activities

Genes assigned to this bin (1):
- Psat6g094920
